Organism: Arthrobacter echini. Proteins placed by automatic annotation (unreviewed entries).

Sub-pathway: menaquinol from 1,4-dihydroxy-2-naphthoate
Step 1 of 2: 1,4-dihydroxy-2-naphthoate polyprenyltransferase (EC 2.5.1.74). Genes: menA (E8P82_00190, A0A4S5E9N8), menA (FQ377_01655, A0A5D0XTR0)
  an all-trans-polyprenyl diphosphate + 1,4-dihydroxy-2-naphthoate + H(+) = a 2-demethylmenaquinol + CO2 + diphosphate [RHEA:26478]
Step 2 of 2: demethylmenaquinone methyltransferase (EC 2.1.1.163). Genes: menG (E8P82_08750, A0A4S5E535), menG (FQ377_01255, A0A5D0XTE7)
  a 2-demethylmenaquinol + S-adenosyl-L-methionine = a menaquinol + S-adenosyl-L-homocysteine + H(+) [RHEA:42640]

Not placed at a step:
Member: o-succinylbenzoate synthase (EC 4.2.1.113). Genes: menC (E8P82_08780, A0A4S5E4Z3), menC (FQ377_01285, A0A5D0XVU3)
  (1R,6R)-6-hydroxy-2-succinyl-cyclohexa-2,4-diene-1-carboxylate = 2-succinylbenzoate + H2O [RHEA:10196]
Member: 2-succinyl-5-enolpyruvyl-6-hydroxy-3-cyclohexene-1-carboxylic-acid synthase (EC 2.2.1.9). Genes: menD (E8P82_08775, A0A4S5E4X7), menD (FQ377_01280, A0A5D0XTZ5)
  isochorismate + 2-oxoglutarate + H(+) = 5-enolpyruvoyl-6-hydroxy-2-succinyl-cyclohex-3-ene-1-carboxylate + CO2 [RHEA:25593]
Member: 1,4-dihydroxy-2-naphthoyl-CoA synthase (EC 4.1.3.36). Genes: menB (E8P82_00180, A0A4S5E9I8), menB (FQ377_01645, A0A5D0XUD4)
  2-succinylbenzoyl-CoA + H(+) = 1,4-dihydroxy-2-naphthoyl-CoA + H2O [RHEA:26562]

Pathway: menaquinone biosynthesis (quinol/quinone metabolism) in Arthrobacter echini.
